A KEGG organism pathway
Organism: Desulfurivibrio alkaliphilus (Prokaryotes > Bacteria > Thermodesulfobacteriota > Desulfurivibrio)
The steps and any description are KEGG's general ones. This genome's genes are matched to them by orthology.

Interactions and regulation (reference wiring, genes placed by orthology)
  Key: -> activation, -| inhibition, => induced expression, =| repressed expression, --- binding, -+- dissociation, ..> indirect effect, -/- lost interaction, ... state change.
  DaAHT2_0627 [acrA]/DaAHT2_2146 [acrA] --- DaAHT2_2150 [tolC]
  DaAHT2_0859 [lpxA] -> KDO2-lipid A

Genes
  DaAHT2_1892: N-acetylmuramoyl-L-alanine amidase [K01448; EC 3.5.1.28]
  DaAHT2_1495: protease Do [K04771; EC 3.4.21.107]
  DaAHT2_0962: peptidyl-prolyl cis-trans isomerase cyclophilin type [K03767; EC 5.2.1.8]
  DaAHT2_0627: efflux transporter, RND family, MFP subunit [K03585]
  DaAHT2_2146: efflux transporter, RND family, MFP subunit [K03585]
  DaAHT2_2150: outer membrane efflux protein [K12340]
  DaAHT2_0859: acyl-(acyl-carrier-protein)--UDP-N-acetylglucosamine O-acyltransferase [K00677; EC 2.3.1.129]

The pathway described above: Cationic antimicrobial peptide (CAMP) resistance - Desulfurivibrio alkaliphilus
KEGG pathway dak01503
Class: Human Diseases > Drug resistance: antimicrobial
